Organism: Lonicera japonica
Source: MapMan bin assignment (PLAZA 5.0)

Condensin I/II complex (2):
Lj1A979T80, Lj7C393G0

Condensin I complex (5):
Lj8A171G44, Lj8A127T48, Lj1A1104G73, Lj8A171G43, Lj2C520T1

Condensin II complex (3):
Lj6C678T4, Lj6A680G91, Lj7A95G20

MapMan bin: Cell cycle organisation > mitosis and meiosis > chromatin condensation
Identifier: 13.3.1
Parent bin: Cell cycle organisation > mitosis and meiosis
Child terms with annotated genes: Cell cycle organisation > mitosis and meiosis > chromatin condensation > condensin I/II complex (2); Cell cycle organisation > mitosis and meiosis > chromatin condensation > condensin I complex (5); Cell cycle organisation > mitosis and meiosis > chromatin condensation > condensin II complex (3)
